Organism: Phaseolus vulgaris
Source: PlantRegMap
Method: promoter motif matches that lie in conserved elements or pass the FunTFBS conservation filter

Targets with a functional binding site (FunTFBS) (3):
Phvul.002G137300, Phvul.003G118200, Phvul.004G141500

Targets with a motif in a conserved element (33):
Phvul.010G079800, Phvul.006G022900, Phvul.001G250000, Phvul.008G012500, Phvul.002G016600, Phvul.002G202500, Phvul.011G212400, Phvul.L004200, Phvul.003G014200, Phvul.011G117300, Phvul.001G226500, Phvul.009G091100, Phvul.010G133500, Phvul.008G053300, Phvul.008G052000, Phvul.004G126300, Phvul.009G194200, Phvul.001G093700, Phvul.004G059000, Phvul.003G177900, Phvul.007G071500, Phvul.004G061700, Phvul.002G325100, Phvul.009G114100, Phvul.002G126900,
Phvul.002G175800, Phvul.009G222600, Phvul.002G292600, Phvul.005G071900, Phvul.002G194200, Phvul.002G034400, Phvul.004G035100, Phvul.010G071100

Regulon: Phvul.002G010300 targets
